L-cysteine biosynthesis in Enterococcus casseliflavus EC20

Class: Amino-acid biosynthesis. Proteins placed by automatic annotation (unreviewed entries).

Sub-pathway: L-cysteine from L-serine
Step 1 of 2: serine O-acetyltransferase (EC 2.3.1.30). Genes: ECBG_01174 (C9A8U4)
  L-serine + acetyl-CoA = O-acetyl-L-serine + CoA [RHEA:24560]
Step 2 of 2: cysteine synthase (EC 2.5.1.47). Genes: ECBG_01033 (C9A8F3)
  O-acetyl-L-serine + hydrogen sulfide = L-cysteine + acetate [RHEA:14829]
